Arginine biosynthesis - Liberibacter crescens
KEGG pathway lcc00220
Organism: Liberibacter crescens (Prokaryotes > Bacteria > Alphaproteobacteria > Liberibacter)
Derived from the reference map by orthology, which does not show that the pathway is active here.
Class: Metabolism > Amino acid metabolism

Ornithine biosynthesis, glutamate => ornithine (module M00028, complete in this genome)
1) L-Glutamate => N-Acetyl-L-glutamate. Acetyl-CoA + L-Glutamate <=> CoA + N-Acetyl-L-glutamate (R00259, EC 2.3.1.1). Catalysed by glutamate N-acetyltransferase / amino-acid N-acetyltransferase: B488_03310.
2) N-Acetyl-L-glutamate => N-Acetyl-L-glutamate 5-phosphate. ATP + N-Acetyl-L-glutamate <=> ADP + N-Acetyl-L-glutamate 5-phosphate (R02649, EC 2.7.2.8). Catalysed by acetylglutamate kinase: B488_13230.
3) N-Acetyl-L-glutamate 5-phosphate => N-Acetyl-L-glutamate 5-semialdehyde. N-Acetyl-L-glutamate 5-semialdehyde + Orthophosphate + NADP+ <=> N-Acetyl-L-glutamate 5-phosphate + NADPH + H+ (R03443, EC 1.2.1.38). Catalysed by N-acetyl-gamma-glutamyl-phosphate reductase: B488_11560.
4) N-Acetyl-L-glutamate 5-semialdehyde => N-Acetylornithine. N-Acetylornithine + 2-Oxoglutarate <=> N-Acetyl-L-glutamate 5-semialdehyde + L-Glutamate (R02283, EC 2.6.1.11). Catalysed by acetylornithine/N-succinyldiaminopimelate aminotransferase: B488_01500.
5) N-Acetylornithine <=> L-Ornithine. N-Acetylornithine + L-Glutamate <=> L-Ornithine + N-Acetyl-L-glutamate (R02282, EC 2.3.1.35). Catalysed by glutamate N-acetyltransferase / amino-acid N-acetyltransferase: B488_03310.

Arginine biosynthesis, ornithine => arginine (module M00844, complete in this genome)
1) Carbamoyl phosphate + L-Ornithine => L-Citrulline. Carbamoyl phosphate + L-Ornithine <=> Orthophosphate + L-Citrulline (R01398, EC 2.1.3.3). Catalysed by ornithine carbamoyltransferase: B488_01490.
2) L-Citrulline + L-Aspartate => N-(L-Arginino)succinate. ATP + L-Citrulline + L-Aspartate <=> AMP + Diphosphate + N-(L-Arginino)succinate (R01954, EC 6.3.4.5). Catalysed by argininosuccinate synthase: B488_10220.
3) N-(L-Arginino)succinate => L-Arginine + Fumarate. N-(L-Arginino)succinate <=> Fumarate + L-Arginine (R01086, EC 4.3.2.1). Catalysed by argininosuccinate lyase: B488_02110.

Ornithine-ammonia cycle (module M00978, partly present)
1) Ammonia => L-Glutamine. ATP + L-Glutamate + Ammonia <=> ADP + Orthophosphate + L-Glutamine (R00253, EC 6.3.1.2). Catalysed by glutamine synthetase: B488_03790, B488_03940.
2) L-Glutamine => Carbamoyl phosphate. 2 ATP + L-Glutamine + HCO3- + H2O <=> 2 ADP + Orthophosphate + L-Glutamate + Carbamoyl phosphate (R00575, EC 6.3.5.5). Catalysed by carbamoyl-phosphate synthase large subunit: B488_01310; carbamoyl-phosphate synthase small subunit: B488_01670.
3) Carbamoyl phosphate => L-Citrulline. Reaction R01398 (B488_01490), as in step 1 of module M00844.
4) L-Citrulline => N-(L-Arginino)succinate. Reaction R01954 (B488_10220), as in step 2 of module M00844.
5) N-(L-Arginino)succinate => L-Arginine. Reaction R01086 (B488_02110), as in step 3 of module M00844.
6) L-Arginine => CO2 + Ammonia. Reaction R13308. No gene is listed for this step.

Further reactions
- L-Glutamate <=> Ammonia. L-Glutamate + NAD+ + H2O <=> 2-Oxoglutarate + Ammonia + NADH + H+ (R00243, EC 1.4.1.2). Catalysed by glutamate dehydrogenase: B488_12300.
- L-Glutamine => Ammonia. L-Glutamine + H2O <=> L-Glutamate + Ammonia (R00256, EC 3.5.1.2, 6.3.5.5). Catalysed by glutaminase: B488_05270; carbamoyl-phosphate synthase large subunit: B488_01310; carbamoyl-phosphate synthase small subunit: B488_01670; phosphoribosylformylglycinamidine synthase subunit PurQ / glutaminase: B488_05330.
- 2-Oxoglutarate => L-Glutamate. L-Aspartate + 2-Oxoglutarate <=> Oxaloacetate + L-Glutamate (R00355, EC 2.6.1.1). Catalysed by aspartate aminotransferase: B488_11550.

Modules complete in this genome
- Ornithine biosynthesis, glutamate => ornithine (M00028)
- Arginine biosynthesis, ornithine => arginine (M00844)
